# RNA biosynthesis > transcriptional regulation > Homeobox  transcription factor superfamily > transcription factor (HD-ZIP IV)

Organism: Amborella trichopoda
Source: MapMan bin assignment (PLAZA 5.0)

Genes assigned to this bin (6):
- ATR0315G030
- ATR0697G247
- ATR1155G045
- ATR0598G251
- ATR0594G073
- ATR0829G148

Identifier: 15.5.3.3
Parent bin: RNA biosynthesis > transcriptional regulation > Homeobox  transcription factor superfamily
